# Glycerophospholipid metabolism - Methanohalophilus mahii
KEGG pathway mmh00564
Organism: Methanohalophilus mahii (Prokaryotes > Archaea > Methanobacteriota > Methanohalophilus)
Derived from the reference map by orthology, which does not show that the pathway is active here.
Class: Metabolism > Lipid metabolism

## Reactions
  Phosphatidylserine => Phosphatidylethanolamine. Phosphatidylserine <=> Phosphatidylethanolamine + CO2 (R02055, EC 4.1.1.65). Catalysed by phosphatidylserine decarboxylase: Mmah_0392.
  Glycerone phosphate => sn-Glycerol 1-phosphate. sn-Glycerol 1-phosphate + NAD+ <=> Glycerone phosphate + NADH + H+ (R05679, EC 1.1.1.261). Catalysed by glycerol-1-phosphate dehydrogenase [NAD(P)+]: Mmah_1407.
  sn-Glycerol 1-phosphate => 3-(O-Geranylgeranyl)-sn-glycerol 1-phosphate. Geranylgeranyl diphosphate + sn-Glycerol 1-phosphate <=> Diphosphate + 3-(O-Geranylgeranyl)-sn-glycerol 1-phosphate (R04158, EC 2.5.1.41). Catalysed by phosphoglycerol geranylgeranyltransferase: Mmah_1962.
  3-(O-Geranylgeranyl)-sn-glycerol 1-phosphate => 2,3-Bis-(O-geranylgeranyl)-sn-glycerol 1-phosphate. Geranylgeranyl diphosphate + 3-(O-Geranylgeranyl)-sn-glycerol 1-phosphate <=> Diphosphate + 2,3-Bis-(O-geranylgeranyl)-sn-glycerol 1-phosphate (R04520, EC 2.5.1.42). Catalysed by geranylgeranylglycerol-phosphate geranylgeranyltransferase: Mmah_1979.
  2,3-Bis-(O-geranylgeranyl)-sn-glycerol 1-phosphate => CDP-2,3-bis-(O-geranylgeranyl)-sn-glycerol. CTP + 2,3-Bis-(O-geranylgeranyl)-sn-glycerol 1-phosphate <=> Diphosphate + CDP-2,3-bis-(O-geranylgeranyl)-sn-glycerol (R08966, EC 2.7.7.67). Catalysed by CDP-2,3-bis-(O-geranylgeranyl)-sn-glycerol synthase: Mmah_0606.
  CDP-2,3-bis-(O-geranylgeranyl)-sn-glycerol => 2,3-Bis-(O-geranylgeranyl)-sn-glycero-1-phospho-L-serine. CDP-2,3-bis-(O-geranylgeranyl)-sn-glycerol + L-Serine <=> CMP + 2,3-Bis-(O-geranylgeranyl)-sn-glycero-1-phospho-L-serine (R10255, EC 2.7.8.38). Catalysed by archaetidylserine synthase: Mmah_0393.
  2,3-Bis-(O-geranylgeranyl)-sn-glycerol 1-phosphate => 2,3-Bis-(O-phytanyl)-sn-glycerol 1-phosphate. 2,3-Bis-(O-phytanyl)-sn-glycerol 1-phosphate + 8 NAD+ <=> 2,3-Bis-(O-geranylgeranyl)-sn-glycerol 1-phosphate + 8 NADH + 8 H+ (R10325, EC 1.3.1.101). Catalysed by digeranylgeranylglycerophospholipid reductase: Mmah_1613, Mmah_1258, Mmah_0579, Mmah_0675.
  2,3-Bis-(O-geranylgeranyl)-sn-glycerol 1-phosphate => 2,3-Bis-(O-phytanyl)-sn-glycerol 1-phosphate. 2,3-Bis-(O-phytanyl)-sn-glycerol 1-phosphate + 8 NADP+ <=> 2,3-Bis-(O-geranylgeranyl)-sn-glycerol 1-phosphate + 8 NADPH + 8 H+ (R10326, EC 1.3.1.101). Catalysed by digeranylgeranylglycerophospholipid reductase: Mmah_1613, Mmah_1258, Mmah_0579, Mmah_0675.
  2,3-Bis-(O-geranylgeranyl)-sn-glycerol 1-phosphate => 2,3-Bis-(O-phytanyl)-sn-glycerol 1-phosphate. 2,3-Bis-(O-phytanyl)-sn-glycerol 1-phosphate + Acceptor <=> 2,3-Bis-(O-geranylgeranyl)-sn-glycerol 1-phosphate + Reduced acceptor (R10331, EC 1.3.7.11). Catalysed by digeranylgeranylglycerophospholipid reductase: Mmah_1613, Mmah_1258, Mmah_0579, Mmah_0675.
  Glycerone phosphate => sn-Glycerol 1-phosphate. sn-Glycerol 1-phosphate + NADP+ <=> Glycerone phosphate + NADPH + H+ (R05680, EC 1.1.1.261). Catalysed by glycerol-1-phosphate dehydrogenase [NAD(P)+]: Mmah_1407.
